EMBL GEMs Dokdonia donghaensis DSW 1: Riboflavin metabolism
Organism: Dokdonia donghaensis DSW 1
3 reactions and 4 genes.
The model file names no subsystems; reactions are grouped by the subsystem or pathway that their identifiers have in BiGG, VMH, KEGG or MetaCyc, so a group may be only a fragment of its pathway.

reaction | equation | compartment | EC | gene rule | PMID
ACP1 FMN | FMN + H2O -> Phosphate + Riboflavin | cytosol | 3.1.3.2 | WP_035325483.1 | -
GTP cyclohydrolase II | GTP + 3 H2O -> Formate + 2 H+ + Diphosphate + 2 5 Diamino 6 hydroxy 4 5 phosphoribosylamino pyrimidine | cytosol | - | WP_035325094.1 or WP_035325878.1 | -
Diaminohydroxyphosphoribosylaminopyrimidine deaminase | H+ + H2O + 2 5 Diamino 6 hydroxy 4 5 phosphoribosylamino pyrimidine -> 5-Amino-6-(5'-phosphoribosylamino)uracil + Ammonium | cytosol | - | WP_081964977.1 | -

Genes: WP_035325483.1, WP_081964977.1, WP_035325094.1, WP_035325878.1